Regulon: ORGLA01G0259400 targets
Species: Oryza glaberrima
Database: PlantRegMap
Method: promoter motif matches that lie in conserved elements or pass the FunTFBS conservation filter

Targets with a functional binding site (FunTFBS) (10):
EPlOGLG00000005663, EPlOGLG00000007846, ORGLA01G0208900, ORGLA02G0251900, ORGLA04G0145200, ORGLA04G0246100, ORGLA07G0001200, ORGLA07G0252800, ORGLA11G0211500, ORGLA12G0154700

Targets with a motif in a conserved element (123):
EPlOGLG00000000007, EPlOGLG00000000035, EPlOGLG00000000057, EPlOGLG00000000079, EPlOGLG00000000120, EPlOGLG00000000156, EPlOGLG00000001784, EPlOGLG00000003748, EPlOGLG00000005047, EPlOGLG00000005643, EPlOGLG00000006586, EPlOGLG00000007469, EPlOGLG00000009280, EPlOGLG00000009565, EPlOGLG00000010474, EPlOGLG00000010701, EPlOGLG00000011398, EPlOGLG00000012257, EPlOGLG00000015141, EPlOGLG00000015974, EPlOGLG00000017119, EPlOGLG00000018382, EPlOGLG00000019632, EPlOGLG00000020561, EPlOGLG00000020643,
EPlOGLG00000022373, EPlOGLG00000023051, EPlOGLG00000023851, EPlOGLG00000024955, EPlOGLG00000025085, EPlOGLG00000025087, EPlOGLG00000025869, EPlOGLG00000026296, EPlOGLG00000027169, EPlOGLG00000027798, EPlOGLG00000028257, EPlOGLG00000028687, EPlOGLG00000029561, EPlOGLG00000030471, EPlOGLG00000030692, EPlOGLG00000030694, EPlOGLG00000030696, EPlOGLG00000030713, EPlOGLG00000032063, EPlOGLG00000032509, EPlOGLG00000032711, EPlOGLG00000036282, EPlOGLG00000036291, EPlOGLG00000036348, EPlOGLG00000036913,
EPlOGLG00000036940, EPlOGLG00000037141, EPlOGLG00000038727, EPlOGLG00000039052, EPlOGLG00000039729, EPlOGLG00000039735, EPlOGLG00000040648, ORGLA01G0015900, ORGLA01G0019100, ORGLA01G0042000, ORGLA01G0075400, ORGLA01G0208300, ORGLA01G0229000, ORGLA01G0250200, ORGLA01G0295200, ORGLA01G0343500, ORGLA01G0393800, ORGLA02G0003200, ORGLA02G0037400, ORGLA02G0074200, ORGLA02G0120100, ORGLA02G0129300, ORGLA02G0133900, ORGLA02G0140900, ORGLA02G0287300,
ORGLA02G0294300, ORGLA02G0319800, ORGLA02G0327000, ORGLA02G0339200, ORGLA02G0339300, ORGLA03G0288800, ORGLA03G0300500, ORGLA03G0395800, ORGLA03G0395900, ORGLA04G0083100, ORGLA04G0197600, ORGLA05G0021300, ORGLA05G0052300, ORGLA05G0201400, ORGLA06G0007100, ORGLA06G0025300, ORGLA06G0262600, ORGLA06G0262700, ORGLA06G0268500, ORGLA07G0021200, ORGLA07G0076400, ORGLA07G0103800, ORGLA07G0118000, ORGLA08G0063800, ORGLA08G0077900,
ORGLA08G0161200, ORGLA08G0186000, ORGLA08G0206800, ORGLA08G0226300, ORGLA09G0018200, ORGLA09G0055100, ORGLA09G0055200, ORGLA09G0055300, ORGLA09G0062200, ORGLA10G0012700, ORGLA10G0125900, ORGLA10G0141800, ORGLA10G0166700, ORGLA11G0066800, ORGLA11G0195100, ORGLA11G0195200, ORGLA11G0210100, ORGLA12G0026400, ORGLA12G0042900, ORGLA12G0044400, ORGLA12G0066800, ORGLA12G0125000, rpl22
